MapMan bin: Vesicle trafficking > post-Golgi trafficking > clathrin coated vesicle (CCV) machinery > CCV accessory factor activities > adaptor protein (ECA1/2)
Species: Trochodendron aralioides
Database: MapMan bin assignment (PLAZA 5.0)
Identifier: 22.3.1.8.2
Parent bin: Vesicle trafficking > post-Golgi trafficking > clathrin coated vesicle (CCV) machinery > CCV accessory factor activities

Genes assigned to this bin (5):
TAR381G1420, TAR383G0754, TAR628G1406, TAR622G1152, TAR629G0406
